GABA shunt II

Organism: Kalanchoe fedtschenkoi
Source: KfedtschenkoiCyc enzyme list, placed on PMN pathways by enzyme name (computationally predicted pathway/genome database)
The source copy stores no step order; order and directions below are inferred from shared metabolites.

Reaction steps:
1. L-glutamate + H+ => 4-aminobutanoate + CO2 (EC 4.1.1.15; GLUTDECARBOX-RXN)
   enzyme: glutamate decarboxylase A, encoded by Kaladp0087s0158, Kaladp0622s0003, Kaladp0071s0300
[4-aminobutanoate degradation I]
2. 4-aminobutanoate + 2-oxoglutarate => succinate semialdehyde + L-glutamate (EC 2.6.1.19; GABATRANSAM-RXN)
   enzyme: 4-aminobutyrate aminotransferase, encoded by Kaladp0011s0390
3. succinate semialdehyde + H2O + NAD+ => succinate + NADH + 2 H+ (EC 1.2.1.24; SUCCINATE-SEMIALDEHYDE-DEHYDROGENASE-RXN)
   enzyme: succinate semialdehyde dehydrogenase (NAD+), encoded by Kaladp0008s0006, Kaladp0041s0064, Kaladp0058s0280
4. 2 L-glutamate + 2 oxidized ferredoxin [iron-sulfur] cluster <=> 2-oxoglutarate + L-glutamine + 2 reduced ferredoxin [iron-sulfur] cluster + 2 H+ (EC 1.4.7.1; GLUTAMATE-SYNTHASE-FERREDOXIN-RXN)
   enzyme: glutamate dehydrogenase (ferredoxin), encoded by Kaladp0036s0119, Kaladp0037s0378

Genes (9): Kaladp0087s0158, Kaladp0622s0003, Kaladp0071s0300, Kaladp0011s0390, Kaladp0008s0006, Kaladp0041s0064, Kaladp0058s0280, Kaladp0036s0119, Kaladp0037s0378

Identifier: PWY-8346
Pathway class: 4-Aminobutanoate Degradation; L-glutamate Degradation
Sub-pathways: 4-aminobutanoate degradation I
Expected taxonomic range: Viridiplantae; Cyanobacteriota
